Pathway: N-Glycan biosynthesis - Salvelinus fontinalis (brook trout)
KEGG pathway sfon00510
Organism: Salvelinus fontinalis (brook trout) (Eukaryotes > Animals > Fishes > other Teleostei)
Derived from the reference map by orthology, which does not show that the pathway is active here.
Class: Metabolism > Glycan biosynthesis and metabolism

## N-glycan precursor biosynthesis (module M00055, complete in this genome)
1. Dolichyl phosphate => N-Acetyl-D-glucosaminyldiphosphodolichol. UDP-N-acetyl-alpha-D-glucosamine + Dolichyl phosphate <=> UMP + N-Acetyl-D-glucosaminyldiphosphodolichol (R05969, EC 2.7.8.15). Catalysed by UDP-N-acetylglucosamine--dolichyl-phosphate N-acetylglucosaminephosphotransferase: dpagt1 (129868743).
2. N-Acetyl-D-glucosaminyldiphosphodolichol => N,N'-Chitobiosyldiphosphodolichol. UDP-N-acetyl-D-glucosamine + N-Acetyl-D-glucosaminyldiphosphodolichol <=> UDP + N,N'-Chitobiosyldiphosphodolichol (R05970, EC 2.4.1.141). Catalysed by beta-1,4-N-acetylglucosaminyltransferase: 129863472, 129869098; beta-1,4-N-acetylglucosaminyltransferase: alg14 (129858951).
3. N,N'-Chitobiosyldiphosphodolichol => (GlcNAc)2 (Man)1 (PP-Dol)1. GDP-D-mannose + N,N'-Chitobiosyldiphosphodolichol <=> GDP + G00003 (R05972, EC 2.4.1.142). Catalysed by beta-1,4-mannosyltransferase: alg1 (129833392).
4. (GlcNAc)2 (Man)1 (PP-Dol)1 => (GlcNAc)2 (Man)2 (PP-Dol)1. GDP-D-mannose + G00003 <=> GDP + G00004 (R05973, EC 2.4.1.132). Catalysed by alpha-1,3/alpha-1,6-mannosyltransferase: alg2 (129857021).
5. (GlcNAc)2 (Man)2 (PP-Dol)1 => (GlcNAc)2 (Man)3 (PP-Dol)1. GDP-D-mannose + G00004 <=> GDP + G00005 (R06238, EC 2.4.1.257). Catalysed by alpha-1,3/alpha-1,6-mannosyltransferase: alg2.
6. (GlcNAc)2 (Man)3 (PP-Dol)1 => (GlcNAc)2 (Man)4 (PP-Dol)1. G00005 + GDP-D-mannose <=> G10526 + GDP (R06127, EC 2.4.1.131). Catalysed by alpha-1,2-mannosyltransferase: 129820908, alg11 (129859485).
7. (GlcNAc)2 (Man)4 (PP-Dol)1 => (GlcNAc)2 (Man)5 (PP-Dol)1. G10526 + GDP-D-mannose <=> G00006 + GDP (R06128, EC 2.4.1.131). Catalysed by alpha-1,2-mannosyltransferase: 129820908, alg11.
8. (GlcNAc)2 (Man)5 (PP-Dol)1 => (GlcNAc)2 (Man)6 (PP-Dol)1. Dolichyl phosphate D-mannose + G00006 <=> Dolichyl phosphate + G10595 (R06258, EC 2.4.1.258). Catalysed by alpha-1,3-mannosyltransferase: alg3 (129824426), 129842325.
9. (GlcNAc)2 (Man)6 (PP-Dol)1 => (GlcNAc)2 (Man)7 (PP-Dol)1. Dolichyl phosphate D-mannose + G10595 <=> Dolichyl phosphate + G10596 (R06259, EC 2.4.1.259). Catalysed by alpha-1,2-mannosyltransferase: alg9 (129867924).
10. (GlcNAc)2 (Man)7 (PP-Dol)1 => (GlcNAc)2 (Man)8 (PP-Dol)1. Dolichyl phosphate D-mannose + G10596 <=> Dolichyl phosphate + G10597 (R06260, EC 2.4.1.260). Catalysed by alpha-1,6-mannosyltransferase: alg12 (129838831).
11. (GlcNAc)2 (Man)8 (PP-Dol)1 => (GlcNAc)2 (Man)9 (PP-Dol)1. Dolichyl phosphate D-mannose + G10597 <=> Dolichyl phosphate + G00007 (R06261, EC 2.4.1.261). Catalysed by alpha-1,2-mannosyltransferase: alg9.
12. From the substrate of step 1: Dolichyl phosphate => Dolichyl beta-D-glucosyl phosphate. UDP-glucose + Dolichyl phosphate <=> UDP + Dolichyl beta-D-glucosyl phosphate (R01005, EC 2.4.1.117). Catalysed by dolichyl-phosphate beta-glucosyltransferase: alg5 (129864176).
13. Dolichyl beta-D-glucosyl phosphate + (GlcNAc)2 (Man)9 (PP-Dol)1 => (Glc)1 (GlcNAc)2 (Man)9 (PP-Dol)1. Dolichyl D-glucosyl phosphate + G00007 <=> Dolichyl phosphate + G10598 (R06262, EC 2.4.1.267). Catalysed by alpha-1,3-glucosyltransferase: alg6 (129810744).
14. (Glc)1 (GlcNAc)2 (Man)9 (PP-Dol)1 => (Glc)2 (GlcNAc)2 (Man)9 (PP-Dol)1. Dolichyl D-glucosyl phosphate + G10598 <=> Dolichyl phosphate + G10599 (R06263, EC 2.4.1.265). Catalysed by alpha-1,3-glucosyltransferase: alg8 (129868805).
15. (Glc)2 (GlcNAc)2 (Man)9 (PP-Dol)1 => (Glc)3 (GlcNAc)2 (Man)9 (PP-Dol)1. Dolichyl D-glucosyl phosphate + G10599 <=> Dolichyl phosphate + G00008 (R06264, EC 2.4.1.256). Catalysed by alpha-1,2-glucosyltransferase: alg10 (129838422), 129865279.

## N-glycan biosynthesis, complex type (module M00075, complete in this genome)
1. (GlcNAc)3 (Man)5 (Asn)1 => (GlcNAc)3 (Man)3 (Asn)1. G00013 + 2 H2O <=> G00014 + 2 alpha-D-Mannose (R05984, EC 3.2.1.114). Catalysed by alpha-mannosidase II: 129811727, 129818755, 129866909.
2. (GlcNAc)3 (Man)3 (Asn)1 => (GlcNAc)4 (Man)3 (Asn)1. UDP-N-acetyl-D-glucosamine + G00014 <=> UDP + G00015 (R05985, EC 2.4.1.143). Catalysed by alpha-1,6-mannosyl-glycoprotein beta-1,2-N-acetylglucosaminyltransferase: 129817228, 129817403, 129825180, 129825379.
3. (GlcNAc)4 (Man)3 (Asn)1 => (GlcNAc)5 (Man)3 (Asn)1. UDP-N-acetyl-D-glucosamine + G00015 <=> UDP + G00019 (R05986, EC 2.4.1.144). Catalysed by beta-1,4-mannosyl-glycoprotein beta-1,4-N-acetylglucosaminyltransferase: 129822570, mgat3b (129839722), 129867170.
4. From the product of step 2: (GlcNAc)4 (Man)3 (Asn)1 => (GlcNAc)5 (Man)3 (Asn)1. UDP-N-acetyl-D-glucosamine + G00015 <=> UDP + G00020 (R05987, EC 2.4.1.145). Catalysed by alpha-1,3-mannosylglycoprotein beta-1,4-N-acetylglucosaminyltransferase A/B: 129816762, 129820733, 129827843, 129827948, 129858074, 129858288.
5. (GlcNAc)5 (Man)3 (Asn)1 => (GlcNAc)6 (Man)3 (Asn)1. UDP-N-acetyl-D-glucosamine + G00020 <=> UDP + G00021 (R05991, EC 2.4.1.155). Catalysed by alpha-1,3(6)-mannosylglycoprotein beta-1,6-N-acetyl-glucosaminyltransferase: 129840497, 129859524; mannosyl alpha-1,6-glycoprotein beta-1,6-N-acetyl-glucosaminyltransferase, isozyme B: 129825732, 129835121, 129839993.
6. (GlcNAc)6 (Man)3 (Asn)1 => (GlcNAc)7 (Man)3 (Asn)1. UDP-N-acetyl-D-glucosamine + G00021 <=> UDP + G00022 (R05992, EC 2.4.1.201). Catalysed by alpha-1,3-mannosylglycoprotein beta-1,4-N-acetylglucosaminyltransferase C: 129861373, 129862063, 129862075, 129866710, 129867678.
7. From the product of step 2: (GlcNAc)4 (Man)3 (Asn)1 => Core fucose. GDP-L-fucose + G00015 <=> GDP + Core fucose (R05988, EC 2.4.1.68). Catalysed by glycoprotein 6-alpha-L-fucosyltransferase: 129813118, 129817137, 129825459.
8. Core fucose => (Gal)2 (GlcNAc)4 (LFuc)1 (Man)3 (Asn)1. 2 UDP-D-galactose + Core fucose <=> 2 UDP + G00017 (R05989, EC 2.4.1.38). Catalysed by beta-1,4-galactosyltransferase 1: 129827901, 129840933, 129841132, 129841151, 129858133; beta-1,4-galactosyltransferase 2: 129814106, b4galt2 (129824031); beta-1,4-galactosyltransferase 3: 129837191, si:dkey-199f5.8 (129857427), b4galt3 (129861211).
9. (Gal)2 (GlcNAc)4 (LFuc)1 (Man)3 (Asn)1 => DS 3. Reaction R05990. No gene is listed for this step.

## N-glycan precursor trimming (module M00073, complete in this genome)
1. (Glc)3 (GlcNAc)2 (Man)9 (Asn)1 => (Glc)2 (GlcNAc)2 (Man)9 (Asn)1. H2O + G00009 <=> beta-D-Glucose + G00171 (R05979, EC 3.2.1.106). Catalysed by mannosyl-oligosaccharide glucosidase: 129841532, mogs (129855804).
2. (Glc)2 (GlcNAc)2 (Man)9 (Asn)1 => (Glc)1 (GlcNAc)2 (Man)9 (Asn)1. H2O + G00171 <=> D-Glucose + G00010 (R05980, EC 3.2.1.207). Catalysed by mannosyl-oligosaccharide alpha-1,3-glucosidase: 129827506, 129858360, 129863937.
3. (Glc)1 (GlcNAc)2 (Man)9 (Asn)1 => (GlcNAc)2 (Man)9 (Asn)1. H2O + G00010 <=> D-Glucose + G00011 (R05981, EC 3.2.1.207). Catalysed by mannosyl-oligosaccharide alpha-1,3-glucosidase: 129827506, 129858360, 129863937.
4. (GlcNAc)2 (Man)9 (Asn)1 => (GlcNAc)2 (Man)8 (Asn)1. H2O + G00011 <=> D-Mannose + G10694 (R06722, EC 3.2.1.209). Catalysed by endoplasmic reticulum Man9GlcNAc2 1,2-alpha-mannosidase: 129826116, man1b1b (129853311), man1b1a (129863849).
5. (GlcNAc)2 (Man)8 (Asn)1 => (GlcNAc)2 (Man)5 (Asn)1. G10694 + 3 H2O <=> G00012 + 3 D-Mannose (R12479, EC 3.2.1.113). Catalysed by mannosyl-oligosaccharide alpha-1,2-mannosidase: 129816864, 129817502, 129820988, 129825071, 129830961, 129837231.

## Further reactions
* (Glc)3 (GlcNAc)2 (Man)9 (PP-Dol)1 + Protein asparagine => Dolichyl diphosphate + (Glc)3 (GlcNAc)2 (Man)9 (Asn)1. Protein asparagine + G00008 <=> Dolichyl diphosphate + G00009 (R05976, EC 2.4.99.18). Catalysed by dolichyl-diphosphooligosaccharide---protein glycosyltransferase subunit 4: ost4 (129817945), 129842570; dolichyl-diphosphooligosaccharide---protein glycosyltransferase: 129817569, 129819551, 129831380, 129868272; dolichyl-diphosphooligosaccharide---protein glycosyltransferase subunit 1 (ribophorin I): 129815087; dolichyl-diphosphooligosaccharide---protein glycosyltransferase subunit 2 (ribophorin II): rpn2 (129814996), 129851144; dolichyl-diphosphooligosaccharide---protein glycosyltransferase subunit DDOST/WBP1: 129830170, ddost (129860888); transmembrane protein 258: 129856204, tmem258 (129861871); dolichyl-diphosphooligosaccharide--protein glycosyltransferase subunit KCP2: 129857127.
* Dolichol => Dolichyl phosphate. CTP + Dolichol <=> CDP + Dolichyl phosphate (R01018, EC 2.7.1.108). Catalysed by dolichol kinase: dolk (129818895).
* GDP-mannose + Dolichyl phosphate => Dolichyl phosphate D-mannose. GDP-mannose + Dolichyl phosphate <=> GDP + Dolichyl phosphate D-mannose (R01009, EC 2.4.1.83). Catalysed by dolichol-phosphate mannosyltransferase: dpm1 (129830060), 129861261; dolichol phosphate-mannose biosynthesis regulatory protein: dpm2 (129818901), 129863616; dolichol-phosphate mannosyltransferase subunit 3: 129831419.
* (GlcNAc)2 (Man)5 (Asn)1 => (GlcNAc)3 (Man)5 (Asn)1. UDP-N-acetyl-D-glucosamine + G00012 <=> UDP + G00013 (R05983, EC 2.4.1.101). Catalysed by alpha-1,3-mannosyl-glycoprotein beta-1,2-N-acetylglucosaminyltransferase: mgat1b (129820275), 129830701, 129837581, 129857444.
* Dolichyl diphosphate => Dolichyl phosphate. Dolichyl diphosphate + H2O <=> Dolichyl phosphate + Orthophosphate (R01004, EC 3.6.1.43). Catalysed by dolichyldiphosphatase: dolpp1 (129818216).
* Polyprenol => Dolichol. Dolichol + NADP+ <=> Polyprenol + NADPH + H+ (R12299, EC 1.3.1.94). Catalysed by 3-oxo-5-alpha-steroid 4-dehydrogenase 3 / polyprenol reductase: srd5a3 (129855394).
* Polyprenol => ditrans,polycis-Polyprenal. Polyprenol + NAD+ <=> ditrans,polycis-Polyprenal + NADH + H+ (R13402, EC 1.1.1.441). Catalysed by polyprenol dehydrogenase [NAD(P)H]: 129821580, 129859574.
* ditrans,polycis-Polyprenal => Dolichal. Dolichal + NADP+ <=> ditrans,polycis-Polyprenal + NADPH + H+ (R13444, EC 1.3.1.94). Catalysed by 3-oxo-5-alpha-steroid 4-dehydrogenase 3 / polyprenol reductase: srd5a3.
* Dolichal => Dolichol. Dolichol + NADP+ <=> Dolichal + NADPH + H+ (R13403, EC 1.1.1.441). Catalysed by polyprenol dehydrogenase [NAD(P)H]: 129821580, 129859574.

## Interactions and regulation (reference wiring, genes placed by orthology)
* Key: -> activation, -| inhibition, => induced expression, =| repressed expression, --- binding, -+- dissociation, ..> indirect effect, -/- lost interaction, ... state change.
* man1b1b/man1b1a/129826116 [MAN1B] is linked to 129816864 [MAN1A_C] group (129816864 [MAN1A_C], 129817502 [MAN1A_C], 129820988 [MAN1A_C], 129825071 [MAN1A_C], 129830961 [MAN1A_C], 129837231 [MAN1A_C]) (relation type not given)
* 129816864 [MAN1A_C] group is linked to mgat1b group (mgat1b, 129830701 [MGAT1], 129837581 [MGAT1], 129857444 [MGAT1]) (relation type not given)

## Other genes on the map
* 129820718: beta-galactoside alpha-2,6-sialyltransferase 2-like [K00779; EC 2.4.3.1]
* 129840248: beta-galactoside alpha-2,6-sialyltransferase 2-like isoform X1 [K00779; EC 2.4.3.1]
* 129859623: beta-galactoside alpha-2,6-sialyltransferase 2-like [K00779; EC 2.4.3.1]

## Modules complete in this genome
* N-glycan precursor biosynthesis (M00055)
* N-glycosylation by oligosaccharyltransferase (M00072)
* N-glycan precursor trimming (M00073)
* N-glycan biosynthesis, complex type (M00075)
